A KEGG organism pathway
Organism: Nocardioides dongxiaopingii (Prokaryotes > Bacteria > Actinomycetota > Nocardioides)
The steps and any description are KEGG's general ones. This genome's genes are matched to them by orthology.

[Reaction sequence 1 (genes listed for only part of it)]
Step 1: D-Glucose 1-phosphate => ADP-glucose. ATP + D-Glucose 1-phosphate <=> Diphosphate + ADP-glucose (R00948, EC 2.7.7.27). Catalysed by glucose-1-phosphate adenylyltransferase: FE634_15780, FE634_19045.
Step 2: ADP-glucose => Amylose. Reaction R02421. No gene is listed for this step.
Step 3: Amylose <=> Starch (R02110, EC 2.4.1.18). Catalysed by 1,4-alpha-glucan branching enzyme: glgB (FE634_09340).
Step 4: Starch => Maltodextrin. Starch + n H2O <=> (n+1) Maltodextrin (R11261, EC 3.2.1.68). Catalysed by isoamylase: glgX (FE634_01510), glgX (FE634_09375).
Step 5: Maltodextrin <=> 1-alpha-D-[(1->4)-alpha-D-Glucosyl](n-1)-alpha-D-glucopyranoside (R01824, EC 5.4.99.15). Catalysed by (1->4)-alpha-D-glucan 1-alpha-D-glucosylmutase: treY (FE634_01505).
Step 6: 1-alpha-D-[(1->4)-alpha-D-Glucosyl](n-1)-alpha-D-glucopyranoside => alpha,alpha-Trehalose. 1-alpha-D-[(1->4)-alpha-D-Glucosyl](n-1)-alpha-D-glucopyranoside + H2O <=> alpha,alpha-Trehalose + Maltodextrin (R11256, EC 3.2.1.141). Catalysed by maltooligosyltrehalose trehalohydrolase: treZ (FE634_01500).

[Reaction sequence 2]
Step 1: Starch => D-Glucose 1-phosphate. Starch + Orthophosphate <=> Amylose + D-Glucose 1-phosphate (R02111, EC 2.4.1.1). Catalysed by glycogen phosphorylase: FE634_09360; 4-alpha-glucanotransferase: malQ (FE634_16280).
Step 2: D-Glucose 1-phosphate <=> D-Glucose 6-phosphate (R08639, EC 5.4.2.2). Catalysed by phosphoglucomutase: FE634_19880.

[Further reactions]
* D-Glucose 1-phosphate => UDP-glucose. UTP + D-Glucose 1-phosphate <=> Diphosphate + UDP-glucose (R00289, EC 2.7.7.9). Catalysed by UTP--glucose-1-phosphate uridylyltransferase: FE634_16505.
* D-Glucose => D-Glucose 6-phosphate. ATP + D-Glucose <=> ADP + D-Glucose 6-phosphate (R00299, EC 2.7.1.2). Catalysed by glucokinase: FE634_13835, FE634_13840.
* alpha,alpha-Trehalose => D-Glucose + beta-D-Glucose 1-phosphate. alpha,alpha-Trehalose + Orthophosphate <=> D-Glucose + beta-D-Glucose 1-phosphate (R02727, EC 2.4.1.64). Catalysed by alpha,alpha-trehalose phosphorylase: FE634_19345.
* D-Glucose 6-phosphate <=> D-Fructose 6-phosphate (R00771, EC 5.3.1.9). Catalysed by glucose-6-phosphate isomerase: FE634_09830.
* UDP-glucose + D-Glucose 6-phosphate => alpha,alpha'-Trehalose 6-phosphate. UDP-glucose + alpha-D-Glucose 6-phosphate <=> UDP + alpha,alpha'-Trehalose 6-phosphate (R02737, EC 2.4.1.15). Catalysed by trehalose 6-phosphate synthase: FE634_17690.
* alpha,alpha'-Trehalose 6-phosphate => alpha,alpha-Trehalose. alpha,alpha'-Trehalose 6-phosphate + H2O <=> alpha,alpha-Trehalose + Orthophosphate (R02778, EC 3.1.3.12). Catalysed by trehalose 6-phosphate phosphatase: otsB (FE634_17660).
* D-Glucose 1-phosphate + ADP-glucose => alpha-Maltose 1-phosphate. ADP-glucose + D-Glucose 1-phosphate <=> ADP + alpha-Maltose 1-phosphate (R11530, EC 2.4.1.342). Catalysed by alpha-maltose-1-phosphate synthase: glgA (FE634_15790).
* alpha-Maltose 1-phosphate => Amylose. alpha-Maltose 1-phosphate + Amylose(n) <=> Orthophosphate + Amylose(n+2) (R09994, EC 2.4.99.16). Catalysed by starch synthase (maltosyl-transferring): FE634_09355.
* Cellobiose => D-Glucose. Cellobiose + H2O <=> 2 D-Glucose (R00306, EC 3.2.1.21). Catalysed by beta-glucosidase: FE634_02540, FE634_20545.
* Cellulose => Cellodextrin. Cellulose + H2O <=> Cellulose + Cellodextrin (R11307, EC 3.2.1.4). Catalysed by endoglucanase: FE634_11500.
* Cellodextrin => Cellobiose + D-Glucose. Cellodextrin + (n-2) H2O <=> (n-2) D-Glucose + Cellobiose (R02887, EC 3.2.1.21). Catalysed by beta-glucosidase: FE634_02540, FE634_20545.
* Cellodextrin <=> Cellobiose (R11308, EC 3.2.1.4). Catalysed by endoglucanase: FE634_11500.
* Starch <=> Dextrin + Maltose (R02112, EC 3.2.1.1). Catalysed by maltose alpha-D-glucosyltransferase / alpha-amylase: treS (FE634_09350).
* Maltose => D-Glucose. Maltose + H2O <=> 2 D-Glucose (R00028, EC 3.2.1.20). Catalysed by alpha-glucosidase: FE634_16750.
* Maltose <=> alpha,alpha-Trehalose (R01557, EC 5.4.99.16). Catalysed by maltose alpha-D-glucosyltransferase / alpha-amylase: treS.
* Maltose => D-Glucose + Amylose. Amylose + n D-Glucose <=> n Maltose (R05196, EC 2.4.1.25). Catalysed by 4-alpha-glucanotransferase: malQ.
* Maltose => alpha-Maltose 1-phosphate. ATP + Maltose <=> ADP + alpha-Maltose 1-phosphate (R09945, EC 2.7.1.175). Catalysed by maltokinase: FE634_09345.
* Maltodextrin => Maltose. Maltodextrin + H2O <=> Maltose (R11262, EC 3.2.1.1). Catalysed by maltose alpha-D-glucosyltransferase / alpha-amylase: treS.
* Sucrose => D-Glucose + D-Fructose. Sucrose + H2O <=> D-Fructose + D-Glucose (R00801, EC 3.2.1.20). Catalysed by alpha-glucosidase: FE634_16750.
* D-Fructose => D-Fructose 6-phosphate. ATP + D-Fructose <=> ADP + D-Fructose 6-phosphate (R00760, EC 2.7.1.4). Catalysed by fructokinase: FE634_06080.
* Sucrose => D-Fructose + Amylose. Sucrose + Amylose <=> D-Fructose + Amylose (R01823, EC 2.4.1.4). Catalysed by amylosucrase: FE634_04635.
* beta-D-Glucoside => D-Glucose. beta-D-Glucoside + H2O <=> D-Glucose + ROH (R03527, EC 3.2.1.21). Catalysed by beta-glucosidase: FE634_02540, FE634_20545.

Name of this pathway: Starch and sucrose metabolism - Nocardioides dongxiaopingii
KEGG pathway noo00500
Class: Metabolism > Carbohydrate metabolism
